EMBL GEMs Paenibacillus alginolyticus DSM 5050 NBRC 15375: Alanine and Aspartate Metabolism
Organism: Paenibacillus alginolyticus DSM 5050 NBRC 15375
8 reactions and 14 genes.
The model file names no subsystems; reactions are grouped by the subsystem or pathway that their identifiers have in BiGG, VMH, KEGG or MetaCyc, so a group may be only a fragment of its pathway.

1. Alanine racemase, EC 5.1.1.1
   L-Alanine <-> D-Alanine  (cytosol)
   Genes: WP_029198426.1

2. L-alanine transaminase, EC 2.6.1.2
   2-Oxoglutarate + L-Alanine <-> L-Glutamate + Pyruvate  (cytosol)
   Genes: WP_029194083.1

3. Aspartate transaminase, EC 2.6.1.1
   2-Oxoglutarate + L-Aspartate <-> L-Glutamate + Oxaloacetate  (cytosol)
   Genes: WP_029194096.1 or WP_029198857.1 or WP_029198899.1 or WP_029198901.1 or WP_029199073.1

4. L-asparaginase, EC 3.5.1.38
   L-Asparagine + H2O -> L-Aspartate + Ammonium  (periplasm)
   Genes: WP_029198855.1

5. L-asparaginase, EC 3.5.1.38
   L-Asparagine + H2O -> L-Aspartate + Ammonium  (cytosol)
   Genes: WP_029198107.1

6. Asparagine synthase (glutamine-hydrolysing), EC 6.3.5.4
   L-Aspartate + ATP + L-Glutamine + H2O -> AMP + L-Asparagine + L-Glutamate + H+ + Diphosphate  (cytosol)
   Genes: WP_029194623.1 or WP_029194795.1

7. L-aspartate oxidase, EC 1.4.3.2
   L-Aspartate + H2O + O2 -> Hydrogen peroxide + Ammonium + Oxaloacetate  (cytosol)
   Genes: WP_029197791.1

8. L-aspartase, EC 4.3.1.1
   L-Aspartate -> Fumarate + Ammonium  (cytosol)
   Genes: WP_029193719.1 or WP_036634347.1